Homologous recombination - Pseudorhodoplanes sinuspersici
KEGG pathway psin03440
Organism: Pseudorhodoplanes sinuspersici (Prokaryotes > Bacteria > Alphaproteobacteria > Pseudorhodoplanes)
Derived from the reference map by orthology, which does not show that the pathway is active here.
Class: Genetic Information Processing > Replication and repair

Homologous recombination (HR) is essential for the accurate repair of DNA double-strand breaks (DSBs), potentially lethal lesions. HR takes place in the late S-G2 phase of the cell cycle and involves the generation of a single-stranded region of DNA, followed by strand invasion, formation of a Holliday junction, DNA synthesis using the intact strand as a template, branch migration and resolution. It is investigated that RecA/Rad51 family proteins play a central role. The breast cancer susceptibility protein Brca2 and the RecQ helicase BLM (Bloom syndrome mutated) are tumor suppressors that maintain genome integrity, at least in part, through HR.

Genes:
CAK95_24725: single-stranded-DNA-specific exonuclease RecJ [K07462; EC 3.1.-.-]
CAK95_22205: single-stranded DNA-binding protein [K03111]
CAK95_09425: DNA replication/repair protein RecF [K03629]
CAK95_22335: DNA repair protein RecO [K03584]
CAK95_02865: recombination protein RecR [K06187]
CAK95_26560: recombinase RecA [K03553]
CAK95_04055: Holliday junction branch migration protein RuvA [K03550]
CAK95_04045: Holliday junction branch migration DNA helicase RuvB [K03551; EC 5.6.2.4]
CAK95_04060: crossover junction endodeoxyribonuclease RuvC [K01159; EC 3.1.21.10]
CAK95_23600: ATP-dependent DNA helicase RecG [K03655; EC 5.6.2.4]
CAK95_22915: DNA polymerase III subunit alpha [K02337; EC 2.7.7.7]
CAK95_09430: DNA polymerase III subunit beta [K02338; EC 2.7.7.7]
CAK95_24490: DNA polymerase III subunit beta [K02338; EC 2.7.7.7]
CAK95_06575: DNA polymerase III subunit gamma/tau [K02343; EC 2.7.7.7]
CAK95_08140: DNA polymerase III subunit delta [K02340; EC 2.7.7.7]
CAK95_23285: DNA polymerase III subunit delta' [K02341; EC 2.7.7.7]
CAK95_08035: DNA polymerase III subunit epsilon [K02342; EC 2.7.7.7]
CAK95_25785: DNA polymerase III subunit chi [K02339; EC 2.7.7.7]
CAK95_07425: primosomal protein N' [K04066; EC 5.6.2.4]
